Organism: Oceanisphaera profunda. Proteins placed by automatic annotation (unreviewed entries).

Sub-pathway: 2-amino-4-hydroxy-6-hydroxymethyl-7,8-dihydropteridine diphosphate from 7,8-dihydroneopterin triphosphate
Step 3 of 4: dihydroneopterin aldolase (EC 4.1.2.25); 7,8-dihydroneopterin epimerase (EC 5.1.99.8). Genes: CBP31_05170 (A0A1Y0D3K9)
  7,8-dihydroneopterin = 6-hydroxymethyl-7,8-dihydropterin + glycolaldehyde [RHEA:10540]
  7,8-dihydroneopterin = 7,8-dihydromonapterin [RHEA:45328]

Sub-pathway: 7,8-dihydrofolate from 2-amino-4-hydroxy-6-hydroxymethyl-7,8-dihydropteridine diphosphate and 4-aminobenzoate
Step 1 of 2: dihydropteroate synthase (EC 2.5.1.15). Genes: CBP31_13560 (A0A1Y0D8L8)
  (7,8-dihydropterin-6-yl)methyl diphosphate + 4-aminobenzoate = 7,8-dihydropteroate + diphosphate [RHEA:19949]
Step 2 of 2: tetrahydrofolate synthase (EC 6.3.2.17); dihydrofolate synthase (EC 6.3.2.12). Genes: CBP31_14560 (A0A1Y0D9J3)
  (6S)-5,6,7,8-tetrahydrofolyl-(gamma-L-Glu)(n) + L-glutamate + ATP = (6S)-5,6,7,8-tetrahydrofolyl-(gamma-L-Glu)(n+1) + ADP + phosphate + H(+) [RHEA:10580]
  7,8-dihydropteroate + L-glutamate + ATP = 7,8-dihydrofolate + ADP + phosphate + H(+) [RHEA:23584]
  (6R)-5,10-methylenetetrahydrofolyl-(gamma-L-Glu)(n) + L-glutamate + ATP = (6R)-5,10-methylenetetrahydrofolyl-(gamma-L-Glu)(n+1) + ADP + phosphate + H(+) [RHEA:51912]
  10-formyltetrahydrofolyl-(gamma-L-Glu)(n) + L-glutamate + ATP = 10-formyltetrahydrofolyl-(gamma-L-Glu)(n+1) + ADP + phosphate + H(+) [RHEA:51904]

Sub-pathway: 5,6,7,8-tetrahydrofolate from 7,8-dihydrofolate
Step 1 of 1: dihydrofolate reductase (EC 1.5.1.3). Genes: CBP31_11065 (A0A1Y0D6B0)
  (6S)-5,6,7,8-tetrahydrofolate + NADP(+) = 7,8-dihydrofolate + NADPH + H(+) [RHEA:15009]

Not placed at a step:
Other members. Genes: CBP31_05835 (A0A1Y0D4U3)

Pathway: tetrahydrofolate biosynthesis (cofactor biosynthesis) in Oceanisphaera profunda.
